Gluconeogenesis in Porphyromonas levii

Class: Carbohydrate biosynthesis. Proteins placed by automatic annotation (unreviewed entries).

Member: glucose-6-phosphate isomerase (EC 5.3.1.9). Genes: pgi (E4P47_05805, A0A4Y8WNU9)
  alpha-D-glucose 6-phosphate = beta-D-fructose 6-phosphate [RHEA:11816]
Member: triose-phosphate isomerase (EC 5.3.1.1). Genes: tpiA (E4P47_01100, A0A4Y8WRD9)
  D-glyceraldehyde 3-phosphate = dihydroxyacetone phosphate [RHEA:18585]
Member: phosphoenolpyruvate carboxykinase (ATP) (EC 4.1.1.49). Genes: pckA (E4P47_03140, A0A4Y8WQZ4)
  oxaloacetate + ATP = phosphoenolpyruvate + ADP + CO2 [RHEA:18617]
